L-alanine degradation via dehydrogenase pathway in Salinibacillus xinjiangensis

Class: Amino-acid degradation. Proteins placed by automatic annotation (unreviewed entries).

Sub-pathway: NH(3) and pyruvate from L-alanine
Step 1 of 1: alanine dehydrogenase (EC 1.4.1.1). Genes: ald (GH754_15560, A0A6G1X9L5)
  L-alanine + NAD(+) + H2O = pyruvate + NH4(+) + NADH + H(+) [RHEA:18405]
